DTDP-L-rhamnose biosynthesis in Methylomonas denitrificans

Class: Carbohydrate biosynthesis. Proteins placed by automatic annotation (unreviewed entries).

Member: dTDP-4-dehydrorhamnose 3,5-epimerase (EC 5.1.3.13). Genes: JT25_001225 (A0A140E3Z2)
  dTDP-4-dehydro-6-deoxy-alpha-D-glucose = dTDP-4-dehydro-beta-L-rhamnose [RHEA:16969]
Member: dTDP-4-dehydrorhamnose reductase (EC 1.1.1.133). Genes: JT25_001220 (A0A140E3Z1), JT25_001235 (A0A140E3Z4)
  dTDP-beta-L-rhamnose + NADP(+) = dTDP-4-dehydro-beta-L-rhamnose + NADPH + H(+) [RHEA:21796]
